Organism: Arabidopsis thaliana
Source: MapMan bin assignment (MapMan store resource 532)

Genes assigned to this bin (1):
- CAO (chloroplast signal recognition particle component (CAO))

MapMan bin: Protein translocation > chloroplast > thylakoid membrane SRP insertion system > SRP43-SRP54 transit complex > component cpSRP43
Identifier: 23.1.7.3.1
Parent bin: Protein translocation > chloroplast > thylakoid membrane SRP insertion system > SRP43-SRP54 transit complex
